16S rRNA modification in Candidatus Tachikawaea gelatinosa UwTKB

Genome GCF_000828815.1 (Gammaproteobacteria); 7 of 16 orthologous groups present.

- RsmA, 16S rRNA A1518 and A1519 N6-dimethyltransferase RsmA/KsgA/DIM1 (COG0030; EC 2.1.1.182): TGUWTKB_RS02815 (WP_041063354.1, 276 aa)
- RsmB, 16S rRNA C967 or C1407 C5-methylase, RsmB/RsmF family (COG0144; EC 2.1.1.176): TGUWTKB_RS01450 (WP_041063558.1, 428 aa)
- RsmD, 16S rRNA G966 N2-methylase RsmD (COG0742; EC 2.1.1.171): TGUWTKB_RS01170 (WP_041062725.1, 197 aa)
- RmsH, 16S rRNA C1402 N4-methylase RsmH (COG0275; EC 2.1.1.199): TGUWTKB_RS01115 (WP_041062699.1, 313 aa)
- RimM, 16S rRNA maturation factor RimM (COG0806): TGUWTKB_RS03365 (WP_082018169.1, 142 aa)
- YbeY, 16S rRNA maturation RNase YbeY (COG0319): TGUWTKB_RS01420 (WP_041062821.1, 151 aa)
- RlmE, 16S rRNA U1369 methylase RlmE/FtsJ (COG0293): TGUWTKB_RS03170 (WP_041063446.1, 207 aa)
Not found in this genome: RsmC (COG2813), RsmE (COG1385), RsmG (COG0357), RsmI (COG0313), RsuA (COG1187), IMP4 (COG2136), Nop10 (COG2260), Tsr3 (COG2042), GAR1 (COG3277)
